Organism: Castanea mollissima
Source: PlantRegMap (part 1 of 2)

Genes with the motif in their promoter (1803):
augustus_masked-scaffold00028-abinit-gene-0.10, augustus_masked-scaffold00028-abinit-gene-1.18, augustus_masked-scaffold00053-abinit-gene-1.10, augustus_masked-scaffold00053-abinit-gene-1.13, augustus_masked-scaffold00065-abinit-gene-0.8, augustus_masked-scaffold00123-abinit-gene-1.1, augustus_masked-scaffold00204-abinit-gene-0.0, augustus_masked-scaffold00258-abinit-gene-0.5, augustus_masked-scaffold00272-abinit-gene-0.0, augustus_masked-scaffold00301-abinit-gene-0.15, augustus_masked-scaffold00311-abinit-gene-0.2, augustus_masked-scaffold00345-abinit-gene-1.0, augustus_masked-scaffold00346-abinit-gene-1.3, augustus_masked-scaffold00362-abinit-gene-0.0, augustus_masked-scaffold00375-abinit-gene-1.0, augustus_masked-scaffold00485-abinit-gene-0.10, augustus_masked-scaffold00700-abinit-gene-0.11, augustus_masked-scaffold00714-abinit-gene-0.10, augustus_masked-scaffold00822-abinit-gene-0.11, augustus_masked-scaffold01096-abinit-gene-0.12, augustus_masked-scaffold01123-abinit-gene-0.9, augustus_masked-scaffold01229-abinit-gene-0.4, augustus_masked-scaffold01291-abinit-gene-0.5, augustus_masked-scaffold01321-abinit-gene-0.4, augustus_masked-scaffold01354-abinit-gene-0.16,
augustus_masked-scaffold01364-abinit-gene-0.5, augustus_masked-scaffold01395-abinit-gene-0.0, augustus_masked-scaffold01447-abinit-gene-0.2, augustus_masked-scaffold01584-abinit-gene-0.11, augustus_masked-scaffold01672-abinit-gene-0.1, augustus_masked-scaffold01678-abinit-gene-0.12, augustus_masked-scaffold01749-abinit-gene-0.2, augustus_masked-scaffold01945-abinit-gene-0.4, augustus_masked-scaffold02027-abinit-gene-0.3, augustus_masked-scaffold02081-abinit-gene-0.1, augustus_masked-scaffold02172-abinit-gene-0.9, augustus_masked-scaffold02184-abinit-gene-0.5, augustus_masked-scaffold02291-abinit-gene-0.0, augustus_masked-scaffold02300-abinit-gene-0.1, augustus_masked-scaffold02362-abinit-gene-0.3, augustus_masked-scaffold02423-abinit-gene-0.4, augustus_masked-scaffold02469-abinit-gene-0.7, augustus_masked-scaffold02532-abinit-gene-0.4, augustus_masked-scaffold02611-abinit-gene-0.0, augustus_masked-scaffold02692-abinit-gene-0.7, augustus_masked-scaffold02734-abinit-gene-0.0, augustus_masked-scaffold02772-abinit-gene-0.2, augustus_masked-scaffold03115-abinit-gene-0.1, augustus_masked-scaffold03127-abinit-gene-0.5, augustus_masked-scaffold03258-abinit-gene-0.4,
augustus_masked-scaffold03319-abinit-gene-0.1, augustus_masked-scaffold03497-abinit-gene-0.4, augustus_masked-scaffold03536-abinit-gene-0.1, augustus_masked-scaffold03644-abinit-gene-0.3, augustus_masked-scaffold03659-abinit-gene-0.8, augustus_masked-scaffold03674-abinit-gene-0.3, augustus_masked-scaffold03679-abinit-gene-0.5, augustus_masked-scaffold03722-abinit-gene-0.4, augustus_masked-scaffold03801-abinit-gene-0.7, augustus_masked-scaffold03898-abinit-gene-0.3, augustus_masked-scaffold04062-abinit-gene-0.1, augustus_masked-scaffold04274-abinit-gene-0.7, augustus_masked-scaffold04802-abinit-gene-0.0, augustus_masked-scaffold04905-abinit-gene-0.3, augustus_masked-scaffold05156-abinit-gene-0.3, augustus_masked-scaffold05351-abinit-gene-0.4, augustus_masked-scaffold05591-abinit-gene-0.5, augustus_masked-scaffold05605-abinit-gene-0.1, augustus_masked-scaffold05670-abinit-gene-0.1, augustus_masked-scaffold06103-abinit-gene-0.0, augustus_masked-scaffold06202-abinit-gene-0.3, augustus_masked-scaffold06436-abinit-gene-0.1, augustus_masked-scaffold06562-abinit-gene-0.6, augustus_masked-scaffold06670-abinit-gene-0.3, augustus_masked-scaffold06967-abinit-gene-0.2,
augustus_masked-scaffold06989-abinit-gene-0.0, augustus_masked-scaffold07148-abinit-gene-0.0, augustus_masked-scaffold07743-abinit-gene-0.2, augustus_masked-scaffold07854-abinit-gene-0.6, augustus_masked-scaffold07864-abinit-gene-0.10, augustus_masked-scaffold08582-abinit-gene-0.0, augustus_masked-scaffold08676-abinit-gene-0.3, augustus_masked-scaffold09084-abinit-gene-0.1, augustus_masked-scaffold09157-abinit-gene-0.2, augustus_masked-scaffold09447-abinit-gene-0.0, augustus_masked-scaffold09596-abinit-gene-0.4, augustus_masked-scaffold09694-abinit-gene-0.2, augustus_masked-scaffold09721-abinit-gene-0.1, augustus_masked-scaffold09890-abinit-gene-0.0, augustus_masked-scaffold10156-abinit-gene-0.2, augustus_masked-scaffold10736-abinit-gene-0.0, augustus_masked-scaffold10997-abinit-gene-0.0, augustus_masked-scaffold11349-abinit-gene-0.5, augustus_masked-scaffold11451-abinit-gene-0.0, augustus_masked-scaffold11954-abinit-gene-0.3, augustus_masked-scaffold12322-abinit-gene-0.3, augustus_masked-scaffold12341-abinit-gene-0.0, augustus_masked-scaffold12513-abinit-gene-0.0, augustus_masked-scaffold12742-abinit-gene-0.0, augustus_masked-scaffold12889-abinit-gene-0.2,
augustus_masked-scaffold12919-abinit-gene-0.1, augustus_masked-scaffold13587-abinit-gene-0.0, augustus_masked-scaffold14428-abinit-gene-0.1, augustus_masked-scaffold14447-abinit-gene-0.1, augustus_masked-scaffold15735-abinit-gene-0.0, augustus_masked-scaffold15856-abinit-gene-0.0, augustus_masked-scaffold17248-abinit-gene-0.2, augustus_masked-scaffold17754-abinit-gene-0.0, augustus_masked-scaffold18232-abinit-gene-0.1, augustus_masked-scaffold19076-abinit-gene-0.0, augustus_masked-scaffold19540-abinit-gene-0.1, augustus_masked-scaffold20563-abinit-gene-0.0, augustus_masked-scaffold23456-abinit-gene-0.0, augustus_masked-scaffold24913-abinit-gene-0.0, augustus_masked-scaffold25224-abinit-gene-0.0, augustus_masked-scaffold28644-abinit-gene-0.0, augustus_masked-scaffold33861-abinit-gene-0.0, augustus_masked-scaffold36005-abinit-gene-0.0, augustus_masked-scaffold37822-abinit-gene-0.0, augustus_masked-scaffold39624-abinit-gene-0.0, g10034, g10077, g10137, g10152, g10167,
g10169, g10185, g10217, g10353, g10394, g10439, g10451, g1053, g10651, g10665, g10671, g10687, g10855, g10926, g10951, g10970, g10994, g11075, g11117, g11139, g11140, g11169, g1117, g1118, g11224,
g11262, g1134, g11394, g11437, g11444, g11459, g11618, g11619, g11791, g11792, g11839, g11922, g12092, g12291, g12377, g1239, g12542, g1260, g1263, g12678, g12756, g12904, g1299, g1300, g13136,
g13149, g13165, g13193, g13227, g13318, g13380, g13432, g13467, g13604, g13620, g1366, g13661, g13662, g1368, g13691, g13745, g13814, g13908, g13911, g13915, g13941, g13968, g14010, g14024, g14038,
g14069, g14089, g14097, g14210, g14227, g14228, g14229, g14287, g14319, g1436, g14388, g14489, g14520, g14604, g14639, g14750, g14783, g14792, g14806, g14810, g14839, g14883, g14888, g15037, g15038,
g1505, g15114, g15230, g15353, g15419, g15444, g15445, g15461, g15462, g15463, g15529, g15530, g15602, g15703, g15708, g1579, g1590, g1600, g16008, g1609, g16105, g16141, g16158, g16201, g1627,
g16364, g16410, g16417, g16565, g1659, g16690, g16774, g1691, g16970, g16978, g17041, g17117, g17154, g17157, g172, g17341, g17386, g17395, g17515, g17552, g17630, g17640, g17793, g17838, g18171,
g18178, g18197, g18374, g18405, g18470, g1857, g18676, g18735, g18861, g18871, g18914, g18954, g19017, g19018, g19073, g19148, g19203, g19220, g19244, g19253, g19257, g19273, g19335, g19340, g19382,
g19495, g19541, g19547, g19571, g19596, g19636, g19667, g19831, g19837, g19926, g20095, g20096, g20143, g20281, g20288, g20289, g20294, g20295, g2037, g20429, g20496, g20597, g20615, g20619, g20637,
g20726, g20833, g20838, g20895, g20975, g20976, g20979, g2103, g21031, g2109, g21202, g21222, g21224, g21286, g21288, g21318, g21421, g21540, g21560, g21569, g21625, g21652, g21777, g21790, g21808,
g21816, g21866, g21867, g21868, g22022, g22054, g22056, g22133, g22278, g22327, g22406, g22477, g22544, g22551, g2257, g22609, g22610, g22616, g22673, g22681, g22800, g22858, g22871, g22960, g22966,
g22968, g2297, g22978, g23047, g23049, g23084, g23176, g23227, g23232, g23233, g23265, g23286, g23318, g23473, g23550, g23589, g23639, g23646, g2365, g23708, g23833, g23851, g23922, g23935, g23973,
g23998, g2403, g24044, g24244, g24255, g24286, g24351, g24375, g24432, g24452, g24453, g24467, g24545, g24585, g24684, g2481, g24842, g24930, g25018, g25064, g25144, g25195, g25381, g25450, g25458,
g25669, g2569, g25852, g25907, g26097, g26144, g26429, g26430, g26522, g26534, g26547, g26589, g26625, g26669, g26679, g26702, g26729, g26730, g26763, g26802, g26841, g26878, g26920, g26955, g26988,
g27018, g27064, g27141, g27153, g27156, g27169, g2726, g27265, g27314, g27343, g27418, g27428, g27520, g27521, g2767, g27747, g27765, g2783, g27837, g27930, g27948, g27949, g28053, g28059, g28072,
g28143, g28144, g28228, g2824, g28240, g28311, g28330, g28370, g28372, g28424, g28427, g28582, g28603, g28758, g28902, g28930, g28933, g28950, g28973, g28976, g29021, g29047, g29111, g29113, g29194,
g29235, g29236, g29358, g29410, g29452, g29453, g29454, g29560, g29569, g29666, g29691, g29692, g29694, g29705, g29706, g29741, g29747, g29752, g29819, g29914, g30000, g30064, g30202, g30205, g30339,
g30395, g30403, g30511, g30526, g30528, g30596, g30864, g3087, g3088, g30922, g3095, g30956, g30957, g30975, g3099, g31059, g31129, g31174, g31284, g31319, g31446, g31448, g31481, g31490, g31520,
g31555, g31568, g31635, g31712, g31746, g31748, g31769, g31794, g31799, g31826, g31843, g31882, g31890, g31896, g31906, g31913, g31934, g32030, g32075, g32082, g32126, g32127, g32132, g32161, g32203,
g32207, g3235, g32368, g32502, g32529, g32547, g32647, g32765, g32867, g32880, g3289, g3290, g32903, g32964, g32965, g32966, g33029, g33084, g33098, g33105, g33130, g33191, g33248, g33280, g3332,
g33322, g33369, g33377, g33404, g33461, g33468, g33558, g3362, g3368, g33708, g33717, g33750, g33904, g33968, g34066, g34067, g34143, g34147, g34332, g34357, g34434, g34453, g34495, g34521, g34574,
g34758, g34785, g34786, g34804, g34869, g34873, g34874, g34898, g34915, g35011, g35055, g35061, g35091, g3510, g35176, g35187, g35254, g35283, g35285, g35452, g35604, g35667, g35683, g35856, g35859,
g35884, g35943, g36023, g36081, g36109, g36138, g36187, g36198, g36199, g36200, g36201, g36221, g36380, g36388, g36389, g36431, g36465, g36466, g36497, g36504, g36522, g36523, g36854, g36897, g36898,
g36959, g37031, g37195, g37214, g37344, g37372, g37426, g3745, g3748, g37528, g37561, g37604, g37620, g37663, g37769, g378, g37806, g37863, g37919, g37955, g38227, g38246, g38247, g38291, g38355,
g38356, g38411, g38619, g38635, g38647, g38763, g38778, g38790, g38810, g39034, g3909, g39107, g39207, g39288, g39355, g39404, g39426, g39465, g39493, g39579, g39587, g39601, g39635, g39748, g3979,
g39798, g39809, g39817, g39819, g39853, g39949, g39981, g40031, g40196, g40216, g40404, g4046, g40666, g40706, g40779, g40823, g4084, g4085, g40898, g40900, g40903, g40979, g41134, g41140, g41160,
g41208, g41237, g41322, g41380, g41460, g4149, g415, g41585, g4160, g41680, g41698, g4171, g41860, g41861, g41880, g41881, g41951, g41992, g41993, g42011, g42120, g42201, g42215, g42232, g4226,
g42334, g42362, g42373, g42467, g4249, g42496, g42506, g42526, g42558, g42672, g42754, g42779, g42974, g42976, g43097, g43236, g43237, g43263, g43340, g43359, g43372, g4339, g4340, g43634, g43668,
g43713, g43824, g43830, g4397, g44, g44106, g44141, g44165, g44214, g4423, g44238, g44269, g44333, g44370, g44373, g44631, g44632, g44651, g44783, g44951, g45003, g45008, g45184, g45277, g45351,
g45388, g45399, g45463, g45466, g45569, g45570, g45589, g45662, g45714, g45769, g45771, g45821, g45869, g45942, g46017, g46069, g46083, g46202, g46210, g46215, g46242, g46315, g46325, g46423, g46427,
g46428, g4646, g46498, g46502, g46525, g46580, g4668, g46682, g46733, g46749, g46751, g47100, g47101, g47111, g4718, g47204, g47238, g47285, g47287, g4736, g4740, g47402, g4758, g47589, g47663,
g47748, g47761, g47802, g47836, g47841, g4790, g4791, g47912, g48307, g4860, g4861, g48917, g48919, g48971, g4902, g49025, g4908, g49110, g49126, g49272, g49311, g49353, g49387, g49412, g49492,
g49513, g49597, g49605, g49625, g49816, g49817, g49842, g49846, g49944, g50090, g50194, g50258, g50334, g50441, g50444, g50462, g50478, g50496, g50599, g50604, g50629, g50637, g50648, g50662, g5080,
g50820, g50860, g50966, g50968, g51054, g51064, g51112, g51127, g51180, g51188, g51192, g51284, g51419, g51570, g51578, g51619, g51623, g51636, g51762, g51786, g51800, g51956, g51976, g51986, g51994,
g5200, g52083, g52084, g5211, g52153, g5235, g52365, g52401, g52465, g52512, g52526, g52577, g52654, g52667, g52683, g52797, g52811, g52812, g52895, g52909, g52937, g53071, g53193, g53208, g53213,
g5325, g5326, g53269, g53293, g53304, g53315, g53362, g53363, g53374, g53568, g53600, g53655, g53665, g53867, g53900, g53934, g54017, g54020, g54082, g54116, g54191, g5421, g54319, g54614, g54615,
g54833, g54834, g54835, g54848, g54898, g54899, g54904, g5492, g5493, g54947, g5495, g55085, g55086, g55090, g5512, g5513, g55170, g55193, g55220, g55230, g55234, g55235, g55249, g55250, g55251,
g55371, g55404, g55415, g55493, g55505, g55536, g55618, g55830, g55857, g55932, g55959, g56084, g56088, g56197, g56209, g56221, g56245, g56247, g56273, g56337, g56345, g56389, g56427, g56455, g56486,
g56579, g56580, g56588, g56619, g56635, g56707, g56711, g56743, g56767, g5677, g56866, g56925, g57006, g57007, g57164, g57288, g57323, g57339, g57366, g57409, g57410, g57557, g57576, g57585, g5766,
g57674, g5770, g5771, g5772, g5773, g57766, g57807, g57930, g58010, g5804, g58043, g58055, g58082, g58084, g58121, g58163, g58225, g5824, g58461, g58524, g58610, g58660, g58698, g58710, g58785,
g58822, g58880, g58882, g58966, g59030, g59033, g59069, g59169, g59214, g59255, g59300, g59308, g59309, g59364, g59722, g59728, g59732, g59733, g59808, g59809, g59872, g59957, g60044, g60076, g60171,
g60264, g60277, g60285, g60303, g60309, g60386, g60457, g60471, g60499, g6068, g60739, g60753, g60864, g60924, g60949, g61043, g61044, g61071, g61159, g6127, g61314, g61349, g6137, g6142, g61435,
g61550, g61559, g61587, g61611, g61632, g6167, g61686, g61702, g61706, g61709, g61731, g61763, g61787, g61826, g61869, g61919, g61989, g62038, g62082, g62149, g62246, g6226, g62295, g62349, g62395,
g62423, g62456, g6255, g62599, g62645, g62743, g62747, g62786, g62827, g62927, g63047, g63075, g6311, g63124, g63125, g63173, g63183, g63311, g63386, g63409, g63512, g6352, g63584, g63718, g63794,
g6389, g63967, g64005, g64220, g64390, g64404, g64417, g6447, g64532, g64591, g64740, g64873, g64874, g64884, g64931, g64932, g65074, g65156, g65158, g65194, g65308, g65332, g6537, g65398, g65425,
g65450, g6566, g6567, g65757, g6579, g65824, g65918, g65937, g65977, g65989, g66034, g66103, g66135, g66147, g66148, g66201, g66213, g66249, g66308, g66325, g66341, g66345, g66401, g66444, g66507

Regulon: maker-scaffold01684-snap-gene-0.33 targets
